One subsystem of EMBL GEMs Desnuesiella massiliensis mt10, a genome-scale metabolic model of Desnuesiella massiliensis mt10: 82 reactions and 88 genes.
The model file names no subsystems; reactions are grouped by the subsystem or pathway that their identifiers have in BiGG, VMH, KEGG or MetaCyc, so a group may be only a fragment of its pathway.

- (S)-Propane-1,2-diol [extracellular space] <-> (S)-Propane-1,2-diol [cytosol]. S-Propane-1,2-diol facilitated transport, no gene assigned.
- H+ + L-Lactaldehyde + NADH <-> (S)-Propane-1,2-diol + NAD+ in the cytosol. Lacaldehyde reductase (S-propane-1,2-diol forming) (EC 1.1.1.77), encoded by WP_055667488.1.
- Arbutin 6-phosphate + H2O -> D-Glucose 6-phosphate + Hydroquinone in the cytosol. Arbutin 6-phosphate glucohydrolase (EC 3.2.1.86), encoded by WP_055666967.1 or WP_055668750.1.
- D-Glucose 1-phosphate <-> D-Glucose 6-phosphate in the cytosol. Phosphoglucomutase (EC 5.4.2.5), encoded by WP_055666895.1 or WP_055669615.1.
- Acetoacetate + Acetyl-CoA -> Acetoacetyl-CoA + Acetate in the cytosol. Acetyl-CoA:acetoacetyl-CoA transferase (EC 2.8.3.8), encoded by WP_055669925.1 and WP_055669926.1.
- N-acetylmuramate 6-phosphate + H2O -> N-Acetyl-D-glucosamine 6-phosphate + D-Lactate in the cytosol. N-acetylmuramate 6-phosphate hydrolase (EC 4.2.1.126), encoded by WP_055666492.1 or WP_055667437.1.
- N-Acetyl-D-glucosamine 6-phosphate + H2O -> Acetate + D-Glucosamine 6-phosphate in the cytosol. N-acetylglucosamine-6-phosphate deacetylase (EC 3.5.1.25), encoded by WP_055666091.1 or WP_055669409.1.
- D-Glucosamine 6-phosphate + H2O -> D-Fructose 6-phosphate + Ammonium in the cytosol. Glucosamine-6-phosphate deaminase (EC 3.5.99.6), encoded by WP_055668459.1 or WP_055669288.1.
- D-Fructose 6-phosphate + H2O -> D-Fructose + Phosphate in the cytosol. D-fructose 6-phosphate phosphatase, encoded by WP_055666811.1.
- ATP + D-Fructose -> ADP + D-Fructose 6-phosphate + H+ in the cytosol. Hexokinase (D-fructose:ATP) (EC 2.7.1.4), no gene assigned.
- D-Mannose 6-phosphate <-> D-Fructose 6-phosphate in the cytosol. Mannose-6-phosphate isomerase (EC 5.3.1.8), encoded by WP_055667387.1 or WP_055667746.1 or WP_055668140.1 or WP_055669540.1.
- N-Acetyl-D-mannosamine 6-phosphate <-> N-Acetyl-D-glucosamine 6-phosphate in the cytosol. N-acetylmannosamine 6-phosphate epimerase (EC 5.1.3.9), encoded by WP_055669300.1.
- N-Acetylneuraminate -> N-Acetyl-D-mannosamine + Pyruvate in the cytosol. N-Acetylneuraminate lyase (EC 4.1.3.3), encoded by WP_055668917.1.
- N-Acetyl-D-mannosamine + ATP -> N-Acetyl-D-mannosamine 6-phosphate + ADP + H+ in the cytosol. N-acetyl-D-mannosamine kinase (EC 2.7.1.60), encoded by WP_055665712.1.
- Adenosine + H2O -> Adenine + D-Ribose in the cytosol. Adenosine hydrolase (EC 3.2.2.8), encoded by WP_055666261.1.
- ATP + D-Ribose -> ADP + H+ + Alpha-D-Ribose 5-phosphate in the cytosol. Ribokinase (EC 2.7.1.15), encoded by WP_055667365.1 or WP_055669460.1 or WP_074042373.1.
- Alpha-D-Ribose 1-phosphate <-> Alpha-D-Ribose 5-phosphate in the cytosol. Phosphopentomutase (EC 5.4.2, 5.4.2.2, 5.4.2.7), encoded by WP_055665451.1 or WP_055669606.1.
- H2O + Alpha-D-Ribose 5-phosphate -> Phosphate + D-Ribose in the cytosol. Ribose 5-phosphate phosphatase, encoded by WP_055666811.1.
- D-Glyceraldehyde + H+ + NADH <-> Glycerol + NAD+ in the cytosol. Alcohol dehydrogenase (glycerol) (EC 1.1.1.72), encoded by WP_055665488.1 and WP_055667488.1.
- ATP + Glycerol -> ADP + Glycerol 3-phosphate + H+ in the cytosol. Glycerol kinase (EC 2.7.1.30), encoded by WP_055669179.1.
- Glycerol 3-phosphate + NADP+ <-> Dihydroxyacetone phosphate + H+ + NADPH in the cytosol. Glycerol-3-phosphate dehydrogenase (NADP) (EC 1.1.1.94), encoded by WP_055667931.1.
- L-Fuculose 1-phosphate <-> Dihydroxyacetone phosphate + L-Lactaldehyde in the cytosol. L-fuculose 1-phosphate aldolase (EC 4.1.2.17), encoded by WP_055665163.1 or WP_055668861.1.
- L-Rhamnulose 1-phosphate <-> Dihydroxyacetone phosphate + L-Lactaldehyde in the cytosol. Rhamnulose-1-phosphate aldolase (EC 4.1.2.19), encoded by WP_055666197.1.
- D-Tagatose 1,6-biphosphate <-> Dihydroxyacetone phosphate + Glyceraldehyde 3-phosphate in the cytosol. Tagatose-bisphosphate aldolase (EC 4.1.2.40), no gene assigned.
- Glycerol 3-phosphate + H2O -> Glycerol + Phosphate in the cytosol. Glycerol-3-phosphatase (EC 3.1.3.21), encoded by WP_055666811.1.
- NAD+ + Butanol <-> Butanal + H+ + NADH in the cytosol. Alcohol dehydrogenase (butanol) (EC 1.1.1, 1.1.1.-), encoded by WP_055667228.1.
- D-Altronate -> 2-Dehydro-3-deoxy-D-gluconate + H2O in the cytosol. Altronate hydrolase (EC 4.2.1.7), encoded by WP_055669273.1.
- 2-Dehydro-3-deoxy-D-gluconate + ATP -> 2-Dehydro-3-deoxy-D-gluconate 6-phosphate + ADP + H+ in the cytosol. 2-dehydro-3-deoxygluconokinase (EC 2.7.1.45), encoded by WP_055669417.1.
- D Arabinose <-> D-Ribulose in the cytosol. L-fucose isomerase (EC 5.3.1.3), encoded by WP_055667785.1 or WP_055668863.1.
- L-Arginine + H2O -> L-Citrulline + Ammonium in the cytosol. Arginine deiminase (EC 3.5.3.6), encoded by WP_055666264.1 or WP_055668418.1.
- H2O + 6pgg c -> D-Glucose 6-phosphate + D-Glucose in the cytosol. 6-phospho-beta-glucosidase, encoded by WP_055666967.1 or WP_055668750.1.
- Acetyl-CoA + Butyrate (n-C4:0) -> Acetate + Butanoyl-CoA in the cytosol. Acetyl-CoA:butyrate-CoA transferase (EC 2.8.3.8), encoded by WP_055669925.1 and WP_055669926.1.
- Butanoyl-CoA + FAD + H2O + NAD+ -> Acetoacetyl-CoA + FADH2 + H+ + NADH in the cytosol. Fatty acid oxidation (Butanoyl-CoA ), no gene assigned.
- H2O + Cyclic diguanosine monophosphate -> H+ + 5-Phosphoguanylyl(3->5)guanosine in the cytosol. 3,5-cyclic-nucleotide phosphodiesterase, encoded by WP_055665617.1 or WP_055665747.1 or WP_055666450.1 or WP_055666995.1 or WP_055667941.1 or WP_055669207.1 or WP_082435814.1.
- Cytidine + H2O -> Cytosine + D-Ribose in the cytosol. Cytidine hydrolase (EC 3.2.2.8), encoded by WP_055666261.1 or WP_055667140.1.
- ATP + Deoxyribose -> 2-Deoxy-D-ribose 5-phosphate + ADP + H+ in the cytosol. Deoxyribokinase (EC 2.7.1.15), encoded by WP_055667365.1 or WP_074042373.1.
- 2-Deoxy-D-ribose 5-phosphate -> Acetaldehyde + Glyceraldehyde 3-phosphate in the cytosol. Deoxyribose-phosphate aldolase (EC 4.1.2.4), encoded by WP_055665450.1.
- Acetaldehyde + H2O + NAD+ -> Acetate + 2 H+ + NADH in the cytosol. Aldehyde dehydrogenase (acetaldehyde, NAD) (EC 1.2.1.5), encoded by WP_055669774.1.
- 2-Deoxy-D-ribose 1-phosphate <-> 2-Deoxy-D-ribose 5-phosphate in the cytosol. Phosphopentomutase 2 (deoxyribose) (EC 5.4.2.7), encoded by WP_055665451.1.
- L-Fucose <-> L-fuculose in the cytosol. L-fucose isomerase (EC 5.3.1.3), encoded by WP_055668863.1.
- ATP + L-fuculose -> ADP + L-Fuculose 1-phosphate + H+ in the cytosol. L-fuculokinase (EC 2.7.1.51), no gene assigned.
- ATP + D-Fructose 1-phosphate -> ADP + D-Fructose 1,6-bisphosphate + H+ in the cytosol. Fructose-1-phosphate kinase (EC 2.7.1.56), encoded by WP_055668550.1.
- H2O + Melibiose -> D-Galactose + D-Glucose in the cytosol. A-galactosidase (melibiose) (EC 3.2.1.22), encoded by WP_055666358.1 or WP_055666748.1 or WP_055668432.1 or WP_055669652.1.
- ATP + D-Galactose <-> ADP + Alpha-D-Galactose 1-phosphate + H+ in the cytosol. Galactokinase (EC 2.7.1.6), encoded by WP_055666074.1.
- Galactitol 1-phosphate + NAD+ <-> H+ + NADH + D-Tagatose 6-phosphate in the cytosol. Galactitol-1-phosphate dehydrogenase (EC 1.1.1.251, 1.1.1.), encoded by WP_055669642.1.
- ATP + D-Tagatose 6-phosphate -> ADP + H+ + D-Tagatose 1,6-biphosphate in the cytosol. Phosphofructokinase (EC 2.7.1.56), encoded by WP_055666580.1 or WP_055667492.1.
- D-Galacturonate <-> D-Tagaturonate in the cytosol. Glucuronate isomerase (D-galacturonate) (EC 5.3.1.12), no gene assigned.
- D-Altronate + NAD+ <-> H+ + NADH + D-Tagaturonate in the cytosol. Tagaturonate reductase (EC 1.1.1.58), encoded by WP_055669272.1.
- H+ + Hydroxypyruvate + NADH -> (R)-Glycerate + NAD+ in the cytosol. Hydroxypyruvate reductase (NADH) (EC 1.1.1.81), encoded by WP_055667974.1.
- Acetyl-CoA + Hexanoate (n-C6:0) -> Acetate + Hexanoyl-CoA (n-C6:0CoA) in the cytosol. Acetyl-CoA:hexanoate-CoA transferase (EC 2.8.3.8), encoded by WP_055669925.1 and WP_055669926.1.
- Myo-Inositol + NADP+ <-> H+ + NADPH + 2-Inosose in the cytosol. Ketoinositol reductase, encoded by WP_055669294.1 or WP_055669295.1.
- H2O + Lactose -> D-Galactose + D-Glucose in the cytosol. B-galactosidase (EC 3.2.1.23), encoded by WP_055670036.1.
- H+ + (S)-Methylmalonyl-CoA -> CO2 + Propanoyl-CoA in the cytosol. Methylmalonyl-CoA decarboxylase (EC 4.1.1.9), no gene assigned.
- 2-Oxobutanoate + CoA + Ferredoxin (oxidized form 4:2) <-> CO2 + H+ + Propanoyl-CoA + Ferredoxin (reduced form 4:2) in the cytosol. Pyruvate synthase, no gene assigned.
- 4-Methyl-2-oxopentanoate + CoA + Ferredoxin (oxidized form 4:2) <-> CO2 + H+ + Isovaleryl-CoA + Ferredoxin (reduced form 4:2) in the cytosol. 4-methyl-2-oxopentaoate dehydrogenase (ferredoxin), no gene assigned.
- Succinyl-CoA + 3-Methylbutanoic acid <-> Succinate + Isovaleryl-CoA in the cytosol. 3-oxoacid CoA-transferase (Succinyl-CoA: 3-methylbutanoate), encoded by WP_055665601.1.
- Phosphate + Propanoyl-CoA -> CoA + Propanoyl phosphate in the cytosol. Phosphate acetyltransferase (EC 2.3.1.8), encoded by WP_055667853.1.
- ADP + Propanoyl phosphate <-> ATP + Propionate (n-C3:0) in the cytosol. Propionate kinase (EC 2.7.2.15), encoded by WP_055667852.1.
- ATP + CoA + Propionate (n-C3:0) -> ADP + Phosphate + Propanoyl-CoA in the cytosol. Acetate-CoA ligase (ADP-forming) (EC 6.2.1.13), no gene assigned.
- 2-Oxobutanoate + CoA -> Formate + Propanoyl-CoA in the cytosol. 2-Oxobutanoate formate lyase (EC 2.3.1.54), encoded by (WP_055666283.1 and WP_055666284.1) or (WP_055667403.1 and WP_055667404.1).
- ATP + CoA + Phenylacetic acid -> AMP + Phenylacetyl-CoA + Diphosphate in the cytosol. Phenylacetate-CoA ligase (EC 6.2.1.30), no gene assigned.
- 2-Phosphoglycolate + H2O -> Glycolate + Phosphate in the cytosol. Phosphoglycolate phosphatase (EC 3.1.3.18), encoded by WP_055665807.1 or WP_055667195.1 or WP_055667359.1 or WP_055669615.1 or WP_082435959.1.
- D-Mannose 1-phosphate <-> D-Mannose 6-phosphate in the cytosol. Phosphomannomutase (EC 5.4.2.8), encoded by WP_055665276.1.
- H2O + D-Mannose 6-phosphate -> D-Mannose + Phosphate in the cytosol. Mannose 6-phosphate phosphatase, encoded by WP_055666811.1.
- L-Rhamnose <-> L-Rhamnulose in the cytosol. L-rhamnose isomerase (EC 5.3.1.14), encoded by WP_055666384.1.
- ATP + L-Rhamnulose -> ADP + H+ + L-Rhamnulose 1-phosphate in the cytosol. Rhamnulokinase (EC 2.7.1.5), encoded by WP_055666196.1 or WP_055668862.1.
- H2O + Sucrose -> D-Fructose + D-Glucose in the cytosol. Sucrose hydrolyzing enzyme (EC 3.2.1.48), encoded by WP_055666220.1.
- H2O + Alpha,alpha'-Trehalose 6-phosphate -> D-Glucose 6-phosphate + D-Glucose in the cytosol. Trehalose-6-phosphate hydrolase (EC 3.2.1.93), encoded by WP_055666979.1.
- H2O + Trehalose -> 2 D-Glucose in the periplasm. Alpha,alpha-trehalase (periplasm) (EC 3.2.1.28), no gene assigned.
- UDPglucose <-> UDPgalactose in the cytosol. UDPglucose 4-epimerase (EC 5.1.3.2), encoded by WP_055665310.1 or WP_055666076.1 or WP_055667125.1 or WP_055668131.1 or WP_055668732.1.
- H2O + Uridine -> D-Ribose + Uracil in the cytosol. Uridine hydrolase (EC 3.2.2.3), encoded by WP_055666261.1 or WP_055667140.1.
- D-Xylose <-> D-Xylulose in the cytosol. Xylose isomerase (EC 5.3.1.5), no gene assigned.
- ATP + D-Xylulose -> ADP + H+ + D-Xylulose 5-phosphate in the cytosol. Xylulokinase (EC 2.7.1.17), encoded by WP_082436004.1.
- Maltose + Maltotriose -> D-Glucose + Maltotetraose in the cytosol. Amylomaltase (maltotriose) (EC 2.4.1.25), encoded by WP_055665778.1.
- Maltose + Maltotetraose -> D-Glucose + Maltopentaose in the cytosol. Amylomaltase (maltotetraose) (EC 2.4.1.25), encoded by WP_055665778.1.
- Maltose + Maltopentaose -> D-Glucose + Maltohexaose in the cytosol. Amylomaltase (maltopentaose) (EC 2.4.1.25), encoded by WP_055665778.1.
- Maltose + Maltohexaose -> D-Glucose + Maltoheptaose in the cytosol. Amylomaltase (maltohexaose) (EC 2.4.1.25), encoded by WP_055665778.1.
- H2O + Maltoheptaose -> D-Glucose + Maltohexaose in the cytosol. Maltodextrin glucosidase (maltoheptaose) (EC 3.2.1.20), encoded by WP_055666220.1 or WP_055666358.1 or WP_055669652.1.
- H2O + Maltohexaose -> D-Glucose + Maltopentaose in the cytosol. Maltodextrin glucosidase (maltohexaose) (EC 3.2.1.20), encoded by WP_055666220.1 or WP_055666358.1 or WP_055669652.1.
- H2O + Maltopentaose -> D-Glucose + Maltotetraose in the cytosol. Maltodextrin glucosidase (maltopentaose) (EC 3.2.1.74), encoded by WP_055666220.1 or WP_055666358.1 or WP_055669652.1.
- H2O + Maltotetraose -> D-Glucose + Maltotriose in the cytosol. Maltodextrin glucosidase (maltotetraose), encoded by WP_055666220.1 or WP_055666358.1 or WP_055669652.1.
- H2O + Maltotriose -> D-Glucose + Maltose in the cytosol. Maltodextrin glucosidase (maltotriose) (EC 3.2.1.20), encoded by WP_055666220.1 or WP_055666358.1 or WP_055669652.1.

Genes: WP_055666967.1, WP_055668750.1, WP_055669925.1, WP_055669926.1, WP_055666492.1, WP_055667437.1, WP_055668917.1, WP_055666261.1, WP_055666091.1, WP_055669409.1, WP_055665488.1, WP_055667488.1, WP_055667228.1, WP_055669774.1, WP_055669273.1, WP_055665778.1, WP_055669300.1, WP_055665712.1, WP_055667785.1, WP_055668863.1, WP_055666264.1, WP_055668418.1, WP_055665617.1, WP_055665747.1, WP_055666450.1, WP_055666995.1, WP_055667941.1, WP_055669207.1, WP_082435814.1, WP_055667140.1, WP_055669417.1, WP_055667365.1, WP_074042373.1, WP_055665450.1, WP_055666811.1, WP_055665163.1, WP_055668861.1, WP_055668550.1, WP_055667931.1, WP_055668459.1, WP_055669288.1, WP_055666074.1, WP_055666358.1, WP_055666748.1, WP_055668432.1, WP_055669652.1, WP_055669642.1, WP_055669179.1, WP_055667974.1, WP_055669294.1, WP_055669295.1, WP_055670036.1, WP_055667387.1, WP_055667746.1, WP_055668140.1, WP_055669540.1, WP_055666220.1, WP_055666283.1, WP_055666284.1, WP_055667403.1, WP_055667404.1, WP_055665601.1, WP_055666580.1, WP_055667492.1, WP_055665807.1, WP_055667195.1, WP_055667359.1, WP_055669615.1, WP_082435959.1, WP_055666895.1, WP_055665276.1, WP_055667852.1, WP_055665451.1, WP_055669606.1, WP_055667853.1, WP_055669460.1, WP_055666384.1, WP_055666196.1, WP_055668862.1, WP_055666197.1, WP_055669272.1, WP_055666979.1, WP_055665310.1, WP_055666076.1, WP_055667125.1, WP_055668131.1, WP_055668732.1, WP_082436004.1

Subsystem: Alternate Carbon Metabolism